A KEGG organism pathway
Organism: Pseudanabaenococcus habilitatus (Prokaryotes > Bacteria > Cyanobacteriota > Pseudanabaenococcus)
Projected from a reference pathway through KEGG orthologs, so not all of it need apply to this organism.

## Reaction sequence 1 (genes listed for only part of it)
1. Phytyl diphosphate + Homogentisate => 2-Methyl-6-phytylquinol. Phytyl diphosphate + Homogentisate <=> 2-Methyl-6-phytylquinol + Diphosphate + CO2 (R07500, EC 2.5.1.115). Catalysed by homogentisate phytyltransferase / homogentisate geranylgeranyltransferase: Syn7502_02738.
2. 2-Methyl-6-phytylquinol => 2,3-Dimethyl-5-phytylquinol. Reaction R07501. No gene is listed for this step.
3. 2,3-Dimethyl-5-phytylquinol <=> gamma-Tocopherol (R07502, EC 5.5.1.24). Catalysed by tocopherol cyclase: Syn7502_02454.
4. gamma-Tocopherol => alpha-Tocopherol. S-Adenosyl-L-methionine + gamma-Tocopherol <=> S-Adenosyl-L-homocysteine + alpha-Tocopherol (R07236, EC 2.1.1.95). Catalysed by tocopherol O-methyltransferase: Syn7502_02171.
5. From the product of step 1: 2-Methyl-6-phytylquinol <=> delta-Tocopherol (R07503, EC 5.5.1.24). Catalysed by tocopherol cyclase: Syn7502_02454.
6. delta-Tocopherol => beta-Tocopherol. delta-Tocopherol + S-Adenosyl-L-methionine <=> beta-Tocopherol + S-Adenosyl-L-homocysteine (R07504, EC 2.1.1.95). Catalysed by tocopherol O-methyltransferase: Syn7502_02171.
7. From the substrate of step 1: Geranylgeranyl diphosphate + Homogentisate => 6-Geranylgeranyl-2-methylbenzene-1,4-diol. Geranylgeranyl diphosphate + Homogentisate <=> Diphosphate + 6-Geranylgeranyl-2-methylbenzene-1,4-diol + CO2 (R10708, EC 2.5.1.116). Catalysed by homogentisate phytyltransferase / homogentisate geranylgeranyltransferase: Syn7502_02738.
8. 6-Geranylgeranyl-2-methylbenzene-1,4-diol => 6-Geranylgeranyl-2,3-dimethylbenzene-1,4-diol. Reaction R10710. No gene is listed for this step.
9. 6-Geranylgeranyl-2,3-dimethylbenzene-1,4-diol => gamma-Tocotrienol. gamma-Tocotrienol <=> 6-Geranylgeranyl-2,3-dimethylbenzene-1,4-diol (R10624, EC 5.5.1.24). Catalysed by tocopherol cyclase: Syn7502_02454.
10. gamma-Tocotrienol => alpha-Tocotrienol. S-Adenosyl-L-methionine + gamma-Tocotrienol <=> S-Adenosyl-L-homocysteine + alpha-Tocotrienol (R10491, EC 2.1.1.95). Catalysed by tocopherol O-methyltransferase: Syn7502_02171.
11. From the product of step 7: 6-Geranylgeranyl-2-methylbenzene-1,4-diol => delta-Tocotrienol. delta-Tocotrienol <=> 6-Geranylgeranyl-2-methylbenzene-1,4-diol (R10623, EC 5.5.1.24). Catalysed by tocopherol cyclase: Syn7502_02454.
12. delta-Tocotrienol => beta-Tocotrienol. S-Adenosyl-L-methionine + delta-Tocotrienol <=> S-Adenosyl-L-homocysteine + beta-Tocotrienol (R10492, EC 2.1.1.95). Catalysed by tocopherol O-methyltransferase: Syn7502_02171.

## Reaction sequence 2 (genes listed for only part of it)
1. Chorismate <=> Isochorismate (R01717, EC 5.4.4.2). Catalysed by menaquinone-specific isochorismate synthase: Syn7502_00947.
2. Isochorismate => 2-Succinyl-5-enolpyruvyl-6-hydroxy-3-cyclohexene-1-carboxylate. Isochorismate + 2-Oxoglutarate <=> 2-Succinyl-5-enolpyruvyl-6-hydroxy-3-cyclohexene-1-carboxylate + CO2 (R08165, EC 2.2.1.9). Catalysed by 2-succinyl-5-enolpyruvyl-6-hydroxy-3-cyclohexene-1-carboxylate synthase: Syn7502_00872.
3. 2-Succinyl-5-enolpyruvyl-6-hydroxy-3-cyclohexene-1-carboxylate => (1R,6R)-6-Hydroxy-2-succinylcyclohexa-2,4-diene-1-carboxylate. Reaction R08166. No gene is listed for this step.
4. (1R,6R)-6-Hydroxy-2-succinylcyclohexa-2,4-diene-1-carboxylate => 2-Succinylbenzoate. Reaction R04031. No gene is listed for this step.
5. 2-Succinylbenzoate => 2-Succinylbenzoyl-CoA. ATP + 2-Succinylbenzoate + CoA <=> AMP + Diphosphate + 2-Succinylbenzoyl-CoA (R04030, EC 6.2.1.26). Catalysed by o-succinylbenzoate---CoA ligase: Syn7502_03235.
6. 2-Succinylbenzoyl-CoA <=> 1,4-Dihydroxy-2-naphthoyl-CoA. 2-Succinylbenzoyl-CoA <=> 1,4-Dihydroxy-2-naphthoyl-CoA + H2O (R07263, EC 4.1.3.36). Catalysed by naphthoate synthase: Syn7502_01128.
7. 1,4-Dihydroxy-2-naphthoyl-CoA => 1,4-Dihydroxy-2-naphthoate. 1,4-Dihydroxy-2-naphthoyl-CoA + H2O <=> 1,4-Dihydroxy-2-naphthoate + CoA (R07262, EC 3.1.2.28). Catalysed by 1,4-dihydroxy-2-naphthoyl-CoA hydrolase: Syn7502_01373.
8. 1,4-Dihydroxy-2-naphthoate => 2-Carboxy-1,4-naphthoquinone. Reaction R12254. No gene is listed for this step.
9. 2-Carboxy-1,4-naphthoquinone + Phytyl diphosphate => 2-Phytyl-1,4-naphthoquinone. Phytyl diphosphate + 2-Carboxy-1,4-naphthoquinone <=> 2-Phytyl-1,4-naphthoquinone + Diphosphate + CO2 (R12255, EC 2.5.1.130). Catalysed by 2-carboxy-1,4-naphthoquinone phytyltransferase: Syn7502_01720.
10. 2-Phytyl-1,4-naphthoquinone => Demethylphylloquinol. 2-Phytyl-1,4-naphthoquinone + NADPH + H+ <=> Demethylphylloquinol + NADP+ (R11061, EC 1.6.5.12). Catalysed by demethylphylloquinone reductase: Syn7502_00863.
11. Demethylphylloquinol => Phylloquinol. Demethylphylloquinol + S-Adenosyl-L-methionine <=> Phylloquinol + S-Adenosyl-L-homocysteine (R04994, EC 2.1.1.329). Catalysed by demethylphylloquinol methyltransferase: Syn7502_00638.

## Further reactions
4-Hydroxybenzoate + all-trans-Polyprenyl diphosphate => 4-Hydroxy-3-polyprenylbenzoate. all-trans-Polyprenyl diphosphate + 4-Hydroxybenzoate <=> 4-Hydroxy-3-polyprenylbenzoate + Diphosphate (R05000, EC 2.5.1.39). Catalysed by 4-hydroxybenzoate polyprenyltransferase: Syn7502_00869.
Chorismate <=> 4-Hydroxybenzoate. 4-Hydroxybenzoate + Pyruvate <=> Chorismate (R01302, EC 4.1.3.40). Catalysed by chorismate lyase: Syn7502_00374.
4-Hydroxy-3-polyprenylbenzoate => 2-Polyprenylphenol. 2-Polyprenylphenol + CO2 <=> 4-Hydroxy-3-polyprenylbenzoate (R04985, EC 4.1.1.98). Catalysed by 4-hydroxy-3-polyprenylbenzoate decarboxylase: Syn7502_01044; flavin prenyltransferase: Syn7502_02035.
2-Polyprenyl-6-methoxyphenol => 2-Methoxy-6-all-trans-polyprenyl-1,4-benzoquinol. 2-Polyprenyl-6-methoxyphenol + Oxygen <=> 2-Methoxy-6-all-trans-polyprenyl-1,4-benzoquinol + H2O (R12658, EC 1.14.13.-). Catalysed by 2-octaprenyl-6-methoxyphenol hydroxylase: Syn7502_02715.
3-(4-Hydroxyphenyl)pyruvate => Homogentisate. 3-(4-Hydroxyphenyl)pyruvate + Oxygen <=> Homogentisate + CO2 (R02521, EC 1.13.11.27). Catalysed by 4-hydroxyphenylpyruvate dioxygenase: Syn7502_00915.
2-Polyprenyl-6-methoxyphenol + Oxygen <=> 2-Polyprenyl-6-methoxy-1,4-benzoquinone + H2O (R08773, EC 1.14.13.-). Catalysed by 2-octaprenyl-6-methoxyphenol hydroxylase: Syn7502_02715.

The pathway described above: Ubiquinone and other terpenoid-quinone biosynthesis - Pseudanabaenococcus habilitatus
KEGG pathway synp00130
Class: Metabolism > Metabolism of cofactors and vitamins
